7,8-dihydroneopterin triphosphate biosynthesis in Dacryopinax primogenitus

Class: Cofactor biosynthesis. Proteins placed by automatic annotation (unreviewed entries).

Other members. Genes: DACRYDRAFT_58626 (M5FQH4)
